Path2Models BMID000000140306: Streptomycin biosynthesis
Organism: Paenibacillus terrae (strain HPL-003)
8 reactions and 12 genes.
The model assigns no subsystems; reactions are grouped by the KEGG pathway of their KEGG reaction, so a group may be only a fragment of its pathway. Arrows are two-way because the pipeline did not curate directions.

reaction | equation | compartment | EC | gene rule | PMID
MNXR2720_i: ATP:D-glucose 6-phosphotransferase | H(+) + beta-D-glucose 6-phosphate(2-) + ADP ⇌ ATP + D-glucopyranose | intracellular | 2.7.1.1, 2.7.1.2 | HPL003_08335 or HPL003_09510 or HPL003_21845 | -
MNXR3546_i: 1D-myo-Inositol 3-phosphate phosphohydrolase | H2O + 1D-myo-inositol 3-phosphate(2-) ⇌ myo-inositol + phosphate | intracellular | 3.1.3.25 | HPL003_11565 | -
MNXR3109_i: myo-Inositol:NAD+ 2-oxidoreductase | H(+) + NADH(2-) + 2,4,6/3,5-pentahydroxycyclohexanone ⇌ myo-inositol + NAD(+) | intracellular | 1.1.1.18 | HPL003_12825 | -
MNXR19172_i: dTDP-6-deoxy-L-talose:NADP+ 4-oxidoreductase | H(+) + dTDP-4-dehydro-6-deoxy-L-mannose(2-) + NADPH ⇌ NADP(+) + dTDP-6-deoxy-beta-L-mannose | intracellular | 1.1.1.133, 1.1.1.134 | HPL003_01005 or HPL003_04120 | -
MNXR20325_i: dTDP-4-dehydro-6-deoxy-D-glucose 3,5-epimerase | dTDP-4-dehydro-6-deoxy-L-mannose(2-) ⇌ dTDP-4-dehydro-6-deoxy-alpha-D-glucose | intracellular | 5.1.3.13 | HPL003_04130 | -
MNXR5009_i: dTDPglucose 4,6-hydro-lyase | H2O + dTDP-4-dehydro-6-deoxy-alpha-D-glucose ⇌ dTDP-alpha-D-glucose | intracellular | 4.2.1.46 | HPL003_04125 | -
MNXR31449_i: dTTP:alpha-D-glucose-1-phosphate thymidylyltransferase | H(+) + diphosphate(3-) + dTDP-alpha-D-glucose ⇌ H(+) + dTTP(3-) + alpha-D-glucose 1-phosphate(2-) | intracellular | 2.7.7.24, 2.7.7.33 | HPL003_01060 or HPL003_04135 | -
MNXR53829_i: alpha-D-Glucose 1-phosphate 1,6-phosphomutase | beta-D-glucose 6-phosphate(2-) ⇌ alpha-D-glucose 1-phosphate(2-) | intracellular | 5.4.2.2, 5.4.2.5 | HPL003_04690 | -